Oleoresin monoterpene volatiles biosynthesis

Organism: Vigna angularis
Source: Plant Reactome R-VAN-1119593; GO: monoterpene biosynthetic process (GO:0043693)

Inferred computationally, by protein orthology, from the curated rice pathway; names of forms and residue numbers follow that pathway's proteins.

Parent pathway: Secondary metabolism

Steps:

1. (-)-(4S)-limonene synthase
GPP => (-)-limonene + PPi
Location: plastid stroma
Catalyst: LR48_Vigan01g211700, (4S)-limonene synthase activity (EC 4.2.3.16)
Where:
  GPP = geranyl diphosphate
  (-)-limonene = (4S)-limonene

Members (1): LR48_Vigan01g211700